A KEGG organism pathway
Organism: Aristaeella lactis (Prokaryotes > Bacteria > Clostridia > Aristaeella)
Projected from a reference pathway through KEGG orthologs, so not all of it need apply to this organism.
Only part of this genome's gene assignments is listed here.

[Reactions]
- Phosphoenolpyruvate <=> 3-Phosphonopyruvate (R00661, EC 5.4.2.9). Catalysed by phosphoenolpyruvate phosphomutase / 2-hydroxyethylphosphonate cytidylyltransferase: aepX (JYE50_12220), aepX (JYE50_12300).
- 3-Phosphonopyruvate => Phosphonoacetaldehyde. 3-Phosphonopyruvate <=> Phosphonoacetaldehyde + CO2 (R04053, EC 4.1.1.82). Catalysed by phosphonopyruvate decarboxylase: aepY (JYE50_04505), aepY (JYE50_12335).

Name of this pathway: Phosphonate and phosphinate metabolism - Aristaeella lactis
KEGG pathway alac00440
Class: Metabolism > Metabolism of other amino acids
